23S rRNA modification in Luteitalea pratensis DSM 100886

Genome GCF_001618865.1 (Acidobacteriota); 5 of 12 orthologous groups present.

- RlmK, 23S rRNA G2069 N7-methylase RlmK or C1962 C5-methylase RlmI (COG1092; EC 2.1.1.264): LuPra_RS29150 (WP_110174027.1, 395 aa)
- RlmL, 23S rRNA G2445 N2-methylase RlmL (COG0116; EC 2.1.1.173): LuPra_RS21305 (WP_110172616.1, 405 aa)
- RlmN, 23S rRNA A2503 and tRNA A37 adenine C2-methylase RlmN (COG0820; EC 2.1.1.192): LuPra_RS02670 (WP_110169328.1, 360 aa)
- RlhA, 23S rRNA C2501 and tRNA U34 5'-hydroxylation protein RlhA/YrrN/YrrO (COG0826): LuPra_RS15805 (WP_110171634.1, 339 aa)
- RluA, 23S rRNA- or tRNA-specific pseudouridine synthase RluA (COG0564; EC 5.4.99.28;EC 5.4.99.29): LuPra_RS16330 (WP_157899272.1, 319 aa), LuPra_RS28385 (WP_157899795.1, 348 aa), LuPra_RS28965 (WP_110173995.1, 356 aa)
Not found in this genome: RlmE (COG0293), RlmF (COG3129), RlmH (COG1576), RlmJ (COG2961), RlmM (COG2933), MrnC (COG1939), YhaM (COG3481)
